# Psme3ip1
Organism: Mus musculus (translated from human by orthology)
Evidence: text mining, prediction, high-throughput screens or automatic expansion of pathway diagrams; not curated as such by hand
Identifier: Q91WE2
Protein name: PSME3-interacting protein

Text-mined or predicted regulation:
- E2f4 (Transcription factor E2F4) regulates transcription of Psme3ip1 [HTRIdb, PAZAR, DoRothEA confidence D; PMID 17531812]
- Transcription factors without a cited paper, each regulates transcription of Psme3ip1: Cebpa, Ctcf, Esr1, Hnf4a [PAZAR, DoRothEA confidence D]; Mafk [ENCODE-proximal]